Organism: Candidatus Protochlamydia amoebophila UWE25. Proteins placed by automatic annotation (unreviewed entries).

Member: glycine hydroxymethyltransferase (EC 2.1.2.1). Genes: glyA (PC_RS02165, Q6ME31)
  (6R)-5,10-methylene-5,6,7,8-tetrahydrofolate + glycine + H2O = (6S)-5,6,7,8-tetrahydrofolate + L-serine [RHEA:15481]

Pathway: tetrahydrofolate interconversion (one-carbon metabolism) in Candidatus Protochlamydia amoebophila UWE25.
